RNA processing > pre-mRNA splicing > U12-type-intron-specific minor spliceosome > U11 small nuclear ribonucleoprotein particle (snRNP) > protein factor (U11-35K)
Petunia axillaris, MapMan bin assignment (PLAZA 5.0)

Identifier: 16.2.4.1.1
Parent bin: RNA processing > pre-mRNA splicing > U12-type-intron-specific minor spliceosome > U11 small nuclear ribonucleoprotein particle (snRNP)

Genes assigned to this bin (1):
- Peaxi162Scf00286g00334
